Target: Nipal3
Organism: Mus musculus (translated from human by orthology)
Identifier: Q8BGN5
Protein name: NIPA-like protein 3

Regulation collected from pathway and interaction resources:
1. Ar (Androgen receptor) regulates transcription of Nipal3 [HTRIdb; PMID 20610535]
2. Binding partners, no direction known: Eda [HuRI, IntAct; PMID 25416956, 31515488, 32296183]